One subsystem of 2588991.3 (emmamglass/ProbioticsAndWomensHealth), a genome-scale metabolic model of Streptococcus symci: 3 reactions and 5 genes.
The model file names no subsystems; reactions are grouped by the subsystem or pathway that their identifiers have in BiGG, VMH, KEGG or MetaCyc, so a group may be only a fragment of its pathway.
Gene identifiers with a prefix, such as sgw:D7D53_09540, appear to be sequence matches in KEGG and can belong to other species.

reaction | equation | compartment | EC | gene rule | PMID
Phosphoglycolate Phosphatase, Glyoxysomal | 2-Phosphoglycolate + H2O → Glycolate + Phosphate | cytosol | 3.1.3.18 | sgw:D7D53_09540 or jab:VN23_03155 or tes:BW730_12715 | -
Formyltetrahydrofolate Hydrolase | H2O + 10-Formyltetrahydrofolate ⇌ Formate + H+ + Tetrahydrofolate | cytosol | 3.5.1.10 | hdl:HALDL1_14705 | -
Aminomethyltransferase | Glycine + NAD + Tetrahydrofolate ⇌ NADH + CO2 + NH3 + 5-10-Methylenetetrahydrofolate | cytosol | 1.4.4.2, 1.8.1.4, 2.1.2.10 | sor:SOR_0990 | -

Subsystem: Glyoxylate and dicarboxylate metabolism